L-serine biosynthesis in Flaviaestuariibacter flavus

Class: Amino-acid biosynthesis. Proteins placed by automatic annotation (unreviewed entries).

Sub-pathway: L-serine from 3-phospho-D-glycerate
Step 1 of 3: phosphoglycerate dehydrogenase (EC 1.1.1.95); 2-oxoglutarate reductase (EC 1.1.1.399). Genes: EPD60_00950 (A0A4R1BNB5)
  (2R)-3-phosphoglycerate + NAD(+) = 3-phosphooxypyruvate + NADH + H(+) [RHEA:12641]
  (R)-2-hydroxyglutarate + NAD(+) = 2-oxoglutarate + NADH + H(+) [RHEA:49612]
Step 2 of 3: phosphoserine transaminase (EC 2.6.1.52). Genes: serC (EPD60_02930, A0A4R1BNJ8)
  O-phospho-L-serine + 2-oxoglutarate = 3-phosphooxypyruvate + L-glutamate [RHEA:14329]
  4-(phosphooxy)-L-threonine + 2-oxoglutarate = (R)-3-hydroxy-2-oxo-4-phosphooxybutanoate + L-glutamate [RHEA:16573]
